Organism: Coffea canephora
Source: MapMan bin assignment (PLAZA 5.0)

Genes assigned to this bin (1):
- Cc06_g04390

MapMan bin: External stimuli response > toxic compounds > arsenic > arsenate reductase (ACR2)
Identifier: 26.7.2.1
Parent bin: External stimuli response > toxic compounds > arsenic
